Histidine metabolism - Echinops telfairi (small Madagascar hedgehog)
KEGG pathway etf00340
Organism: Echinops telfairi (small Madagascar hedgehog) (Eukaryotes > Animals > Mammals > other Eutheria)
The steps and any description are KEGG's general ones. This genome's genes are matched to them by orthology.
Class: Metabolism > Amino acid metabolism

Histidine degradation, histidine => N-formiminoglutamate => glutamate (module M00045, complete in this genome):
(1) L-Histidine => Urocanate. L-Histidine <=> Urocanate + Ammonia (R01168, EC 4.3.1.3). Catalysed by histidine ammonia-lyase: HAL (101654571).
(2) Urocanate => 4-Imidazolone-5-propanoate. 4-Imidazolone-5-propanoate <=> Urocanate + H2O (R02914, EC 4.2.1.49). Catalysed by urocanate hydratase: UROC1 (101642237).
(3) 4-Imidazolone-5-propanoate => N-Formimino-L-glutamate. 4-Imidazolone-5-propanoate + H2O <=> N-Formimino-L-glutamate (R02288, EC 3.5.2.7). Catalysed by imidazolonepropionase: AMDHD1 (101660850).
(4) N-Formimino-L-glutamate => N-Formyl-L-glutamate. Reaction R02286. No gene is listed for this step.
(5) N-Formyl-L-glutamate => L-Glutamate. Reaction R00525. No gene is listed for this step.
* Alternative to steps 4-5: N-Formimino-L-glutamate <=> L-Glutamate. 5-Formiminotetrahydrofolate + L-Glutamate <=> Tetrahydrofolate + N-Formimino-L-glutamate (R02287, EC 2.1.2.5). Catalysed by glutamate formiminotransferase / formiminotetrahydrofolate cyclodeaminase: FTCD (101640531).

Further reactions:
* N(pi)-Methyl-L-histidine => beta-Alanyl-N(pi)-methyl-L-histidine. ATP + N(pi)-Methyl-L-histidine + beta-Alanine <=> ADP + Orthophosphate + beta-Alanyl-N(pi)-methyl-L-histidine (R03286, EC 6.3.2.11). Catalysed by carnosine synthase: CARNS1 (101647156).
* beta-Alanyl-N(pi)-methyl-L-histidine => N(pi)-Methyl-L-histidine. beta-Alanyl-N(pi)-methyl-L-histidine + H2O <=> beta-Alanine + N(pi)-Methyl-L-histidine (R03288, EC 3.4.13.20). Catalysed by beta-Ala-His dipeptidase: 101638029.
* Imidazole-4-acetaldehyde => Imidazole-4-acetate. Imidazole-4-acetaldehyde + NAD+ + H2O <=> Imidazole-4-acetate + NADH + H+ (R04065, EC 1.2.1.3). Catalysed by aldehyde dehydrogenase (NAD+): ALDH2 (101657123), ALDH3A2 (101658251), ALDH16A1 (101655463), ALDH1B1 (101655579); aldehyde dehydrogenase family 9 member A1: ALDH9A1 (101660372); aldehyde dehydrogenase family 7 member A1: ALDH7A1 (101650276).
* N-Formyl-L-aspartate => L-Aspartate. N-Formyl-L-aspartate + H2O <=> Formate + L-Aspartate (R00526, EC 3.5.1.15). Catalysed by aspartoacylase: ASPA (101648226).
* L-Histidine => Carnosine. ATP + L-Histidine + beta-Alanine <=> ADP + Orthophosphate + Carnosine (R01164, EC 6.3.2.11). Catalysed by carnosine synthase: CARNS1.
* Carnosine => L-Histidine. Carnosine + H2O <=> beta-Alanine + L-Histidine (R01166, EC 3.4.13.18, 3.4.13.20). Catalysed by beta-Ala-His dipeptidase: 101638029; cytosolic nonspecific dipeptidase: CNDP2 (101661056).
* L-Histidine => Histamine. L-Histidine <=> Histamine + CO2 (R01167, EC 4.1.1.22). Catalysed by histidine decarboxylase: HDC (101659637).
* Histamine => Imidazole-4-acetaldehyde. Histamine + Oxygen + H2O <=> Imidazole-4-acetaldehyde + Ammonia + Hydrogen peroxide (R02150, EC 1.4.3.22). Catalysed by diamine oxidase: AOC1 (101644129).
* Histamine => N-Methylhistamine. S-Adenosyl-L-methionine + Histamine <=> S-Adenosyl-L-homocysteine + N-Methylhistamine (R02155, EC 2.1.1.8). Catalysed by histamine N-methyltransferase: HNMT (101657707).
* N-Methylhistamine => Methylimidazole acetaldehyde. N-Methylhistamine + H2O + Oxygen <=> Methylimidazole acetaldehyde + Ammonia + Hydrogen peroxide (R04674, EC 1.4.3.22, 1.4.3.4). Catalysed by monoamine oxidase: MAOA (101652973), MAOB (101652656); diamine oxidase: AOC1.
* Methylimidazole acetaldehyde => Methylimidazoleacetic acid. Methylimidazole acetaldehyde + NAD+ + H2O <=> Methylimidazoleacetic acid + NADH + H+ (R04996, EC 1.2.1.5). Catalysed by aldehyde dehydrogenase (NAD(P)+): 101654978, ALDH3B1 (101652131).
* Carnosine => beta-Alanyl-N(pi)-methyl-L-histidine. S-Adenosyl-L-methionine + Carnosine <=> S-Adenosyl-L-homocysteine + beta-Alanyl-N(pi)-methyl-L-histidine (R02144, EC 2.1.1.22). Catalysed by carnosine N-methyltransferase: CARNMT1 (101643549).

Compounds on the reference map, across all species:
L-Glutamate; 2-Oxoglutarate; L-Aspartate; 5-Phospho-alpha-D-ribose 1-diphosphate; L-Histidine; Carnosine; Histamine; N-Formimino-L-glutamate; Urocanate; L-Histidinol; N-Formyl-L-aspartate; N-Formyl-L-glutamate; L-Histidinol phosphate; N(pi)-Methyl-L-histidine; beta-Alanyl-N(pi)-methyl-L-histidine; 3-(Imidazol-4-yl)-2-oxopropyl phosphate; L-Histidinal; 1-(5-Phospho-D-ribosyl)-ATP; Phosphoribosyl-AMP; Imidazole-4-acetate; Imidazol-5-yl-pyruvate; N-Formimino-L-aspartate; 4-Imidazolone-5-propanoate; 1-(5-Phosphoribosyl)imidazole-4-acetate; D-erythro-1-(Imidazol-4-yl)glycerol 3-phosphate; 1-(5'-Phosphoribosyl)-5-amino-4-imidazolecarboxamide; 5-(5-Phospho-D-ribosylaminoformimino)-1-(5-phosphoribosyl)-imidazole-4-carboxamide; N-(5'-Phospho-D-1'-ribulosylformimino)-5-amino-1-(5''-phospho-D-ribosyl)-4-imidazolecarboxamide; N-Methylhistamine; Imidazole-4-acetaldehyde; (1-Ribosylimidazole)-4-acetate; 4-Imidazolone-5-acetate; 4-(beta-Acetylaminoethyl)imidazole; Hydantoin-5-propionate; Imidazole lactate; Ergothioneine; Thiourocanic acid; 4-Oxoglutaramate; Hercynine; Methylimidazole acetaldehyde; Methylimidazoleacetic acid; N-Carbamyl-L-glutamate; Isoglutamine; Formylisoglutamine; Dihydrourocanate; S-(Hercyn-2-yl)-L-cysteine S-oxide; gamma-L-Glutamyl-S-(hercyn-2-yl)-L-cysteine S-oxide

Modules complete in this genome:
* Histidine degradation, histidine => N-formiminoglutamate => glutamate (M00045)

Related pathways:
* Pentose phosphate pathway; Purine metabolism; Alanine, aspartate and glutamate metabolism
